Nutrient uptake > metal homeostasis > copper > regulation
Trifolium pratense, MapMan bin assignment (PLAZA 5.0)

Identifier: 25.4.3.1
Parent bin: Nutrient uptake > metal homeostasis > copper
Child terms with annotated genes: Nutrient uptake > metal homeostasis > copper > regulation > copper homeostasis regulator (SPL7) (1); Nutrient uptake > metal homeostasis > copper > regulation > copper homeostasis co-regulator (KIN17) (1); Nutrient uptake > metal homeostasis > copper > regulation > bHLH-Ib-class iron/copper homeostasis regulator (2)

Nutrient uptake > metal homeostasis > copper > regulation > copper homeostasis regulator (SPL7) (1):
TPR.G18032

Nutrient uptake > metal homeostasis > copper > regulation > copper homeostasis co-regulator (KIN17) (1):
TPR.G29126

Nutrient uptake > metal homeostasis > copper > regulation > bHLH-Ib-class iron/copper homeostasis regulator (2):
TPR.G32716 TPR.G19138
